Organism: Methanonatronarchaeum thermophilum. Proteins placed by automatic annotation (unreviewed entries).

Member: tRNA-guanine(15) transglycosylase (EC 2.4.2.48). Genes: tgtA (AMET1_0711, A0A1Y3GCD3)
  guanosine(15) in tRNA + 7-cyano-7-carbaguanine = 7-cyano-7-carbaguanosine(15) in tRNA + guanine [RHEA:43164]
Other members. Genes: AMET1_0714 (A0A1Y3GC71)

Pathway: archaeosine-tRNA biosynthesis (trna modification) in Methanonatronarchaeum thermophilum.
